# Photosynthesis > photophosphorylation > photosystem II > PS-II complex

Organism: Physcomitrium patens
Source: MapMan bin assignment (MapMan store resource 542)

Photosynthesis > photophosphorylation > photosystem II > PS-II complex > reaction center complex (7):
- q6yxn7|q6yxn7_phypa
- q6yxn8|psbd_phypa
- q6yxl9|psbe_phypa
- q6yxn3|psbi_phypa
- q6yxl8|psbf_phypa
- q6yxn9|psbc_phypa
- q6yxm8|psbb_phypa

Photosynthesis > photophosphorylation > photosystem II > PS-II complex > component PsbTn (2):
- pp3c5_640v3.1
- pp3c5_690v3.1

Photosynthesis > photophosphorylation > photosystem II > PS-II complex > component PsbW (4):
- pp3c22_16330v3.1
- pp3c18_6780v3.1
- pp3c18_6770v3.1
- pp3c22_16160v3.1

Photosynthesis > photophosphorylation > photosystem II > PS-II complex > component PsbX (4):
- pp3c6_15360v3.1
- pp3c11_23670v3.1
- pp3c5_17290v3.1
- pp3c1_32200v3.1

Photosynthesis > photophosphorylation > photosystem II > PS-II complex > component PsbY (3):
- pp3c23_21280v3.1
- pp3c24_20010v3.1
- pp3c8_24120v3.1

Photosynthesis > photophosphorylation > photosystem II > PS-II complex > component PsbZ (1):
- q6yxp0|q6yxp0_phypa

Photosynthesis > photophosphorylation > photosystem II > PS-II complex > oxygen-evolving center (OEC) extrinsic components (12):
- pp3c11_11560v3.1
- pp3c11_12080v3.1
- pp3c11_14700v3.1
- pp3c13_21050v3.1
- pp3c13_6570v3.1
- pp3c1_16780v3.1
- pp3c26_3620v3.1
- pp3c3_14080v3.1
- pp3c3_2620v3.1
- pp3c4_23170v3.1
- pp3c5_4110v3.1
- pp3c7_12850v3.1

Photosynthesis > photophosphorylation > photosystem II > PS-II complex > component PsbH (1):
- q6yxn1|psbh_phypa

Photosynthesis > photophosphorylation > photosystem II > PS-II complex > component PsbJ (1):
- q6yxl6|psbj_phypa

Photosynthesis > photophosphorylation > photosystem II > PS-II complex > component PsbK (1):
- q6yxn4|psbk_phypa

Photosynthesis > photophosphorylation > photosystem II > PS-II complex > component PsbL (1):
q6yxl7|psbl_phypa

Photosynthesis > photophosphorylation > photosystem II > PS-II complex > component PsbM (2):
- pp3c21_5700v3.1
- q6yxr8|psbm_phypa

Photosynthesis > photophosphorylation > photosystem II > PS-II complex > component PsbR (4):
- pp3c5_4230v3.1
- pp3c16_5650v3.1
- pp3c27_2320v3.1
- pp3c27_2340v3.1

Photosynthesis > photophosphorylation > photosystem II > PS-II complex > component PsbTc (1):
- q6yxm9|q6yxm9_phypa

Identifier: 1.1.1.2
Parent bin: Photosynthesis > photophosphorylation > photosystem II
Child terms with annotated genes: Photosynthesis > photophosphorylation > photosystem II > PS-II complex > reaction center complex (7); Photosynthesis > photophosphorylation > photosystem II > PS-II complex > component PsbTn (2); Photosynthesis > photophosphorylation > photosystem II > PS-II complex > component PsbW (4); Photosynthesis > photophosphorylation > photosystem II > PS-II complex > component PsbX (4); Photosynthesis > photophosphorylation > photosystem II > PS-II complex > component PsbY (3); Photosynthesis > photophosphorylation > photosystem II > PS-II complex > component PsbZ (1); Photosynthesis > photophosphorylation > photosystem II > PS-II complex > oxygen-evolving center (OEC) extrinsic components (12); Photosynthesis > photophosphorylation > photosystem II > PS-II complex > component PsbH (1); Photosynthesis > photophosphorylation > photosystem II > PS-II complex > component PsbJ (1); Photosynthesis > photophosphorylation > photosystem II > PS-II complex > component PsbK (1); Photosynthesis > photophosphorylation > photosystem II > PS-II complex > component PsbL (1); Photosynthesis > photophosphorylation > photosystem II > PS-II complex > component PsbM (2); Photosynthesis > photophosphorylation > photosystem II > PS-II complex > component PsbR (4); Photosynthesis > photophosphorylation > photosystem II > PS-II complex > component PsbTc (1)
